Folate Metabolism in Mycobacterium haemophilum DSM 44634 ATCC 29548
Subsystem of EMBL GEMs Mycobacterium haemophilum DSM 44634 ATCC 29548, a genome-scale metabolic model of Mycobacterium haemophilum DSM 44634 ATCC 29548. It holds 12 reactions and 10 genes.
The model file names no subsystems; reactions are grouped by the subsystem or pathway that their identifiers have in BiGG, VMH, KEGG or MetaCyc, so a group may be only a fragment of its pathway.

1. Glycolaldehyde dehydrogenase (GCALDD), EC 1.2.1.21
   Glycolaldehyde + H2O + NAD+ -> Glycolate + 2 H+ + NADH  (cytosol)
   Genes: WP_054880780.1

2. Glycine Cleavage System (GLYCL), EC 2.1.2.10
   Glycine + NAD+ + 5,6,7,8-Tetrahydrofolate -> CO2 + 5,10-Methylenetetrahydrofolate + NADH + Ammonium  (cytosol)
   Genes: WP_054879995.1

3. Methylenetetrahydrofolate dehydrogenase (NADP) (MTHFD), EC 1.5.1.5
   5,10-Methylenetetrahydrofolate + NADP+ <-> 5,10-Methenyltetrahydrofolate + NADPH  (cytosol)
   Genes: WP_047313406.1

4. Methenyltetrahydrofolate cyclohydrolase (MTHFC), EC 3.5.4.9
   H2O + 5,10-Methenyltetrahydrofolate <-> 10-Formyltetrahydrofolate + H+  (cytosol)
   Genes: WP_047313406.1

5. Tetrahydrofolate aminomethyltransferase (THFAT), EC 2.1.2.10
   H2O + 5,10-Methenyltetrahydrofolate -> 5-Formyltetrahydrofolate + H+  (cytosol)

6. Aminomethyltransferase (FOMETRi), EC 2.1.2.10
   5-Formyltetrahydrofolate + H+ -> H2O + 5,10-Methenyltetrahydrofolate  (cytosol)
   Genes: WP_054879820.1

7. 5 formethyltetrahydrofolate cyclo ligase (FTHFCL), EC 6.3.3.2
   5-Formyltetrahydrofolate + ATP -> ADP + 5,10-Methenyltetrahydrofolate + Phosphate  (cytosol)
   Genes: WP_054879458.1

8. Methylenetetrahydrofolate dehydrogenase  NAD (MTHFD2i), EC 1.5.1.15
   5,10-Methylenetetrahydrofolate + NAD+ -> 5,10-Methenyltetrahydrofolate + NADH  (cytosol)
   Genes: WP_047313406.1 or WP_054879860.1

9. 2-amino-4-hydroxy-6-hydroxymethyldihydropteridine diphosphokinase (HPPK)
   ATP + 2 Amino 4 hydroxy 6 hydroxymethyl 7 8 dihydropteridine -> AMP + H+ + 2 Amino 4 hydroxy 6 hydroxymethyl 7 8 dihydropteridine diphosphate  (cytosol)
   Genes: WP_047316399.1

10. Dihydropteroate synthase (FOLD3), EC 2.5.1.15
   4-Aminobenzoate + 2 Amino 4 hydroxy 6 hydroxymethyl 7 8 dihydropteridine diphosphate -> Dihydropteroate + Diphosphate  (cytosol)
   Genes: WP_054879222.1 or WP_054879583.1

11. Dihydrofolate reductase (DHFOR2)
   7,8-Dihydrofolate + NADP+ <-> NADPH + Folate  (cytosol)

12. Folate reductase (FOLR2), EC 1.5.1.3
   NADPH + Folate -> 7,8-Dihydrofolate + NADP+  (cytosol)
   Genes: WP_054880288.1